Lipoprotein biosynthesis (diacylglyceryl transfer) in Streptomyces morookaense

Class: Protein modification. Proteins placed by automatic annotation (unreviewed entries).

Member: phosphatidylglycerol--prolipoprotein diacylglyceryl transferase (EC 2.5.1.145). Genes: lgt (HG542_10985, A0A7Y7B397), lgt (HG542_08865, A0A7Y7E6W0)
  L-cysteinyl-[prolipoprotein] + a 1,2-diacyl-sn-glycero-3-phospho-(1'-sn-glycerol) = an S-1,2-diacyl-sn-glyceryl-L-cysteinyl-[prolipoprotein] + sn-glycerol 1-phosphate + H(+) [RHEA:56712]
